Gut microbiome atlas model msp_0607: Inositol phosphate metabolism
Organism: unclassified Prevotellaceae (metagenomic species pangenome msp_0607)
3 reactions.
The model file names no subsystems; reactions are grouped by the subsystem or pathway that their identifiers have in BiGG, VMH, KEGG or MetaCyc, so a group may be only a fragment of its pathway.

- H2O + Inositol 4-phosphate → Phosphate + H+ + L-Inositol in the cytosol. myo-Inositol 4-phosphate phosphahydrolase (EC 3.1.3.25), no gene assigned.
- H2O + 1-Phosphatidyl-myo-inositol → Inositol 1-phosphate + 1,2-Diacyl-sn-glycerol in the cytosol. 1-Phosphatidyl-D-myo-inositol inositolphosphohydrolase (EC 3.1.4.3, 4.6.1.13), no gene assigned.
- H2O + Inositol 1-phosphate → Phosphate + H+ + L-Inositol in the cytosol. myo-Inositol 1-phosphate phosphahydrolase (EC 3.1.3.25), no gene assigned.